Organism: Arabidopsis thaliana
Source: PlantRegMap

Targets with a motif in open or footprinted chromatin (801):
AT1G64618, SKIP1, CRT1a, SUC1, AT3G13130, AT4G05071, ENOC, CHY1, AT5G03285, AT1G03990, WRKY62, NAC053, AT1G02670, AT1G71080, GBSS1, AT4G11985, RAD23A, AT2G29070, U3B, AT1G19980, FEI2, AT1G70650, AT5G52990, AT1G69480, AT2G37240,
MYB77, AT2G42950, SEC, POR C, AT3G12010, AT1G64150, AT4G16146, AT2G18540, AT2G34186, AIB, AT1G07480, BMY3, CBF1, AT4G14270, AT4G17940, XERO1, AT2G44660, AT2G17360, AT1G05835, AT3G59765, PSY1, AT1G65120, FRO3, AT2G38660, AT5G50361,
AT4G10940, AT3G22670, AT4G23820, ERD9, AT3G10250, CRR2, AT5G50970, DREB2B, ATOEP16-2, AGP2, CSLG2, AT3G12012, AT5G01850, AT1G71090, G3Pp4, AT4G32920, AT2G40860, AT5G18920, AT1G62863, AT2G23110, AT4G21060, CPSF73-II, RPT1A, YLMG2, AT5G09995,
SIP3, AT5G15265, FBH3, AT1G28530, PDIL1-3, NFU1, AT1G72570, SDR5, AT1G79100, AT5G07730, AK-HSDH II, AT5G65300, AGD6, RGP2, AT4G01575, AT4G14900, EDA9, AT4G16490, FBP, MLP329, AT1G22860, GAPCP-2, PRIN2, SDH2-3, AT1G11970,
AT1G20180, AT3G53040, AK-HSDH I, CRF3, AT5G26200, AT4G00700, AT1G07985, AT2G21510, AT4G40011, GLYI8, AT2G20250, AT3G48510, AT1G74929, AT1G33170, ATAF1, DFR, AT3G17520, AT4G00030, CFM2, AT5G52070, SLK2, AT3G55780, JKD, AT3G46540, AT5G08510,
PRR7, PAO3, AT3G56580, AT5G54300, M10, AT4G01883, PSB27, RTFL6, AT5G60940, TET3, AT2G04100, AT2G33430, PID, YSL6, AT2G38905, AT1G48840, AT5G11620, AAE7, AT4G16650, AT2G41312, AT2G36632, DGR2, AT1G80120, CYSA, ATMAK3,
SMO2-2, LCD1, AT5G18910, AT1G77370, AT3G18215, AT5G13100, RAD23C, SMO2-1, AT3G54460, VPS41, BRH1, SLD1, AT3G50380, AT5G24830, AT5G10745, KUP5, CMT2, AT4G25670, AT3G03626, AT2G42920, AT5G07810, AT5G43100, AT4G26910, PSAE-2, EDA12,
VHA-E3, AT5G11090, AT4G35589, INV-E, PUB26, AT1G20670, AT1G31410, SNRK2.7, PGLCT, AT3G21320, NTMC2T6.2, AT4G30970, DIP2, GBF1, PUB29, AT3G50751, AT3G03320, AT3G54804, AT2G43945, ChlAKR, CSLA03, TMAC2, XTH7, AT3G03160, AT4G14300,
MUR3, CYP97B3, AT3G45730, AT5G61830, AT5G42960, AT4G16970, AT4G23103, AT1G24330, AT1G33290, PLS, RD20, AT5G48385, MIR777, PIN4, AT3G58640, TIR1, ILL6, AT1G11960, TRFL5, COL5, AT1G21790, PRA1.A2, AT1G02700, AT2G45434, SFH12,
AT4G03200, AT3G57540, AT2G01720, PAA2, AT4G16660, AT1G30630, DDL, bHLH11, AT5G21960, AT2G42640, AT1G19210, ABI5, CCP1, WNK4, ESE1, MFP1, AT5G24970, SPDS1, AT2G21300, GPX8, AT5G49440, PSAH-1, SOS5, AT3G18950, AT3G11150,
AT3G10260, HRB1, AT2G21430, TTN10, AT1G72820, AT3G48800, AT1G58220, AT1G60200, AT3G02480, DWF5, LOG6, SIR, AT2G01422, AT1G02990, AT4G33980, BEH2, rps15ae, AT3G52220, AT5G42740, AT4G31310, AT4G33540, SAC9, CAX7, AT5G55840, AT1G53560,
CRD1, AT5G60930, MKK10, AT1G06620, AT4G16155, AT3G48660, AT1G77090, AT5G14011, AT5G53570, AT5G48650, ABCA7, AFP3, AT4G25672, CAC3, RAP2.6, ANTR2, AT1G52342, AT1G75770, PHR1, AT5G57785, AT4G33890, AT1G51400, UGT85A2, AT4G33080, Cpn60beta3,
AT5G15570, AT2G39860, AT1G12250, HVA22D, AT1G79630, AT2G16245, AT1G26771, ARPC3, AT5G66900, PYL2, ERF11, CIB1, AT2G42975, MBD11, AT2G14870, TIFY7, AT2G38610, PHYB, AT2G46170, AT3G61080, AT2G46640, BAT5, AT4G14490, SPT, PIRL9,
AT4G23840, AT2G47780, AT2G20480, AT5G55070, AT1G21920, TROL, AT4G19010, EXO70H4, AT3G63480, AT3G60286, AT1G67856, DHAR3, AT3G15430, NUDX19, AT2G38740, AT5G07315, NP3, SUC2, AT1G55340, AT1G70480, SP1L4, AT5G64710, AT4G13245, AT4G12840, AtS40-3,
AT5G48610, KEA3, GolS2, AT3G60966, AIR12, PSRP4, Lhca6, UPL4, G2484-1, TIC, AT4G12850, NAC019, VTI1B, AT3G59052, SWN, U49.1, AT1G09500, RLP29, MKK5, AT4G27530, AT3G06280, AT4G17560, AT5G61820, WRKY12, AT3G52230,
GATA1, LSF1, PFA-DSP3, AT5G14500, AT3G17530, AT1G77250, AT2G47350, AT3G16010, CH1, AT5G16800, ST2A, AT2G02160, JAZ3, RNEE/G, ICK1, APC3, AT1G13820, AT1G64142, AT2G39170, AT5G16410, AT1G48830, AT1G67792, AT1G52710, AT1G24320, AT5G59900,
ADK, SKP2A, PP2-A15, AT2G36630, AT3G18350, AT3G59490, SAF1, AT5G02430, AT2G31130, AT2G43240, VRN5, TET4, SCL8, AT1G64140, PSBO1, DFB, IDL1, AT3G45230, AT5G28262, AT3G05160, TOPP3, AT2G45300, AT5G52980, AT3G15640, AT3G15420,
ASB1, AT1G09665, UGT85A3, BEH4, AT1G52347, DRM2, AT2G42940, AT1G01240, FHL, AT1G76440, AT1G28395, AT1G22600, AT1G35430, RHL41, AT5G16200, DAR6, FD4, AT1G75170, UGT85A7, BAG7, AT5G42950, AT5G60000, GRF5, AT1G30640, bZIP5,
AT5G63380, GBF3, NAP1;4, AT3G62260, BOA, SHS1, HHP2, TDP1, RDM1, AT5G16060, MIOX1, GLX1, AT1G34630, NAC102, AT2G26511, AT1G29785, AT1G73480, KINESIN-12B, AT1G67300, TRZ1, XT2, AT1G21680, AT3G05500, AT5G44310, WRKY51,
AT1G63950, NUDX14, AT5G14370, COL4, AT3G06760, AT1G19490, ABCG1, CYP707A1, EDM2, iqd21, AT1G74360, GAUT7, AT1G63720, IRX9-L, SAUR36, ITPK1, AT4G36980, AT4G34540, AT5G08110, GT72B1, HTB4, PBRP, AT2G37650, AT3G62110, AT1G33600,
ELF5A-3, AT2G24420, p24delta5, AAE17, NYC1, AT4G17720, AT5G48655, AT1G64470, AT3G48070, AT1G19140, WRKY7, AT4G30240, AT4G39404, AT2G38025, CHR4, PP2-B15, RGP1, AT3G60690, NF-YC2, AT1G49610, UGP1, AT3G42150, CBL1, MYC2, SHM3,
AT4G29420, ORA47, MTM1, AT3G21215, SIP2, AT1G02816, AT2G35260, AT3G55240, AT3G08762, AT1G21975, AT4G14500, EMB2752, LHCA2, AT1G18460, AT1G75490, AT4G35380, OPT3, AT2G46000, AT4G05070, AT1G72020, AT5G50360, AT4G18950, PIF4, AT5G47420, AT3G62450,
PQL3, AT3G27360, AT3G48810, AT1G22850, AT2G01920, MIPS2, AT3G20720, AT5G25990, SIG4, CRT1b, NIA2, PP2CG1, GPAT7, AT4G26770, AT1G47970, UGT73B5, NOP10, AT2G14850, AT2G43140, OCT5, HAC12, AT4G22320, AT5G08680, SCAMP2, AT2G42750,
AT5G57310, AT1G28540, CBF4, UGT85A5, SDF2, AT3G06780, AT4G12130, AT5G46420, AT3G11770, TOZ, PUB24, RPE, AT1G02660, AT5G53220, AT1G12130, BTS, MYB12, AT5G05480, AT5G16420, AT4G37850, CYCP2;1, AT1G44790, CAMBP25, AT5G46417, NPX1,
PSB28, AT1G25240, AT4G21926, AT1G07470, RVE1, AT2G46930, AT2G32020, GBF2, AT1G67785, AMSH2, AT2G44360, SLK1, AT2G47630, IRX14, AT1G15740, AT5G57790, AT2G36916, AT1G56165, AT4G28440, AT4G02120, ARP, AT3G49820, BI1, AT4G37480, PP2-B11,
AT1G05340, Hrd1B, CDKB1;2, AT5G06980, MIR168b, LOG4, AT2G18240, LpxA, ZKT, AT4G39130, UGT76E1, AT5G03140, NF-YC10, SAT32, AT1G79090, UVI4-LIKE, PER1, PEX11E, RPL23AA, AT1G79150, GPAT6, AT4G27610, AT2G36885, APT5, AT1G68110,
AT5G49120, AT1G77660, RKD5, NET3C, SPD1, EPC1, AT2G14800, AT4G25800, AT1G76220, AT2G32415, AT5G13240, PRF3, AT4G01880, HB17, PEI1, AT4G36050, AT3G59780, AT5G19120, VPS35A, AT4G23490, RKP, AT3G58060, AT1G04900, CBL9, AT2G46787,
NF-YB3, AT3G49810, AT5G65920, AT5G04920, AT1G16290, ARF16, CLPB3, AT4G35110, AT1G72250, PIL6, TUB7, AT4G29090, AT5G04885, NOXY2, NAC014, CAC1, SAG20, dNK, AT1G50440, TBL11, AT1G27700, AT4G24160, AT3G25400, DEK1, AT3G09570,
AT1G19070, AT1G48120, AT3G60340, CDF2, ABCG7, AT5G16140, RHL2, AT4G21020, AT2G22241, AT1G69340, SPPL4, AT5G10740, HCF136, UGT73B4, AT2G39240, AT5G58160, AT1G01500, AT3G04860, AT1G75140, BIM2, AT5G24980, AT1G79520, AT2G38820, MIR858a, EMB3126,
LCAT3, AFP2, PSB29, AT1G69470, SDS, TIM9, TOPP7, AT1G08170, RAB6A, AT1G09490, MIR164c, AT5G43830, MTP11, PRR9, AT5G53710, SS3, AT2G43500, SYP23, AT4G21300, COR15B, AT5G56990, AT2G21130, AT3G19035, ABCF2, TFIIIA,
AT1G10590, AT1G68400, AT3G54000, ATAF2, AT3G59500, GSL1, CCA1, AT3G08640, JAZ7, AT1G19970, TPR15, AT5G47900, AT1G65690, AAPT1, AT1G72030, ASG1, AT5G54970, APPR6, MTACP-1, AT5G49100, SD3, MDAR1, AT2G17350, PDC2, AT5G59080,
FEI1, SWI1, AT4G17765, UVI4, EDL3, AAE13, FBW2, CRY3, AT5G42290, MAP65-2, CIPK15, AT1G26761, ABCD1, AT1G69460, AT5G47180, MIPS1, EMB1303, AT1G69330, MIR156b, AT2G35820, HIS1-3, AT5G52420, AT3G49270, AT3G18210, UGT85A1,
BZIP60

Regulon: BMY2 targets
Transcription factor gene: AT5G45300
